Organism: Homo sapiens

Components:
1. SEC24B (Protein transport protein Sec24B, UniProt O95487)
2. C8G (Complement component C8 gamma chain, UniProt P07360)
3. TMEM255A (Transmembrane protein 255A, UniProt Q5JRV8)

hu.MAP: huMAP3_01115.1
Evidence: machine learning method evidence used in automatic assertion (ECO:0008004)

Complex: Predicted complex C8G-SEC24B-TMEM255A
Complex Portal accession: CPX-18816